A KEGG organism pathway
Organism: Salinibacterium sp. dk2585 (Prokaryotes > Bacteria > Actinomycetota > Salinibacterium)
Derived from the reference map by orthology, which does not show that the pathway is active here.

Reaction sequence 1 (genes listed for only part of it):
1. CO2 + D-Ribulose 1,5-bisphosphate => 3-Phospho-D-glycerate. Reaction R00024. No gene is listed for this step.
2. 3-Phospho-D-glycerate => 3-Phospho-D-glyceroyl phosphate. ATP + 3-Phospho-D-glycerate <=> ADP + 3-Phospho-D-glyceroyl phosphate (R01512, EC 2.7.2.3). Catalysed by phosphoglycerate kinase: FVA74_06305.
3. 3-Phospho-D-glyceroyl phosphate => D-Glyceraldehyde 3-phosphate. D-Glyceraldehyde 3-phosphate + Orthophosphate + NAD+ <=> 3-Phospho-D-glyceroyl phosphate + NADH + H+ (R01061, EC 1.2.1.12). Catalysed by glyceraldehyde 3-phosphate dehydrogenase (phosphorylating): FVA74_05520, gap (FVA74_06310).
4. D-Glyceraldehyde 3-phosphate <=> Glycerone phosphate (R01015, EC 5.3.1.1). Catalysed by triosephosphate isomerase (TIM): FVA74_06300.
5. D-Glyceraldehyde 3-phosphate + Glycerone phosphate => D-Fructose 1,6-bisphosphate. D-Fructose 1,6-bisphosphate <=> Glycerone phosphate + D-Glyceraldehyde 3-phosphate (R01068, EC 4.1.2.13). Catalysed by fructose-bisphosphate aldolase, class II: fbaA (FVA74_10315).
6. D-Fructose 1,6-bisphosphate => D-Fructose 6-phosphate. D-Fructose 1,6-bisphosphate + H2O <=> D-Fructose 6-phosphate + Orthophosphate (R00762, EC 3.1.3.11). Catalysed by fructose-1,6-bisphosphatase II: glpX (FVA74_10310).
7. D-Fructose 6-phosphate + D-Glyceraldehyde 3-phosphate <=> D-Erythrose 4-phosphate + D-Xylulose 5-phosphate (R01067, EC 2.2.1.1). Catalysed by transketolase: FVA74_06260.
8. D-Erythrose 4-phosphate + Glycerone phosphate => Sedoheptulose 1,7-bisphosphate. Sedoheptulose 1,7-bisphosphate <=> Glycerone phosphate + D-Erythrose 4-phosphate (R01829, EC 4.1.2.13). Catalysed by fructose-bisphosphate aldolase, class II: fbaA.
9. From the product of step 7: D-Erythrose 4-phosphate + D-Fructose 6-phosphate => Sedoheptulose 7-phosphate + D-Glyceraldehyde 3-phosphate. Sedoheptulose 7-phosphate + D-Glyceraldehyde 3-phosphate <=> D-Erythrose 4-phosphate + D-Fructose 6-phosphate (R08575, EC 2.2.1.2). Catalysed by transaldolase: tal (FVA74_06265).
10. From the product of step 8: Sedoheptulose 1,7-bisphosphate => Sedoheptulose 7-phosphate. Reaction R01845. No gene is listed for this step.
11. Sedoheptulose 7-phosphate + D-Glyceraldehyde 3-phosphate <=> D-Ribose 5-phosphate + D-Xylulose 5-phosphate (R01641, EC 2.2.1.1). Catalysed by transketolase: FVA74_06260.
12. D-Ribose 5-phosphate <=> D-Ribulose 5-phosphate (R01056, EC 5.3.1.6). Catalysed by ribose 5-phosphate isomerase B: FVA74_07735.
13. From the product of step 11: D-Xylulose 5-phosphate => D-Ribulose 5-phosphate. D-Ribulose 5-phosphate <=> D-Xylulose 5-phosphate (R01529, EC 5.1.3.1). Catalysed by ribulose-phosphate 3-epimerase: rpe (FVA74_06470).
14. D-Ribulose 5-phosphate => D-Ribulose 1,5-bisphosphate. Reaction R01523. No gene is listed for this step.

Name of this pathway: Carbon fixation in photosynthetic organisms - Salinibacterium sp. dk2585
KEGG pathway sald00710
Class: Metabolism > Energy metabolism
